Reactions with no subsystem in Candidatus Pelagibacter ubique HTCC1062
Subsystem of KBase model GCF_000012345.1, a genome-scale metabolic model of Candidatus Pelagibacter ubique HTCC1062. It holds 191 reactions and 144 genes.

reaction | equation | compartment | EC | gene rule | PMID
FACOAL160(ISO) | ATP + CoA + fa6 => PPi + AMP + fa6coa | cytosol | 6.2.1.3 | SAR11_RS02120 | -
isohexadecanoyl-1-acylglycerol-3-phosphate O-acyltransferase | fa6coa + 1-isohexadecanoyl-sn-glycerol 3-phosphate => CoA + H+ + 1,2-diisohexadecanoyl-sn-glycerol 3-phosphate | cytosol | 2.3.1.51 | SAR11_RS02065 | -
isohexadecanoyl-phosphatidate cytidylyltransferase | CTP + 1,2-diisohexadecanoyl-sn-glycerol 3-phosphate <=> PPi + H+ + CDP-1,2-diisohexadecanoylglycerol | cytosol | 2.7.7.41 | SAR11_RS04565 | -
isohexadecanoyl-CDPdiacylglycerol-serine O-phosphatidyltransferase | L-Serine + CDP-1,2-diisohexadecanoylglycerol => CMP + 2 H+ + Diisohexadecanoylphosphatidylserine | cytosol | 2.7.8.8 | pssA | -
isohexadecanoyl-phosphatidylserine decarboxylase | 2 H+ + Diisohexadecanoylphosphatidylserine <=> CO2 + Diisohexadecanoylphosphatidylethanolamine | cytosol | 4.1.1.65 | SAR11_RS03270 | -
isohexadecanoyl-CDPdiacylglycerol:sn-glycerol-3-phosphate 3-phosphatidyltransferase | Glycerol-3-phosphate + CDP-1,2-diisohexadecanoylglycerol <=> CMP + Diisohexadecanoylphosphatidylglycerophosphate | cytosol | 2.7.8.5 | pgsA | -
isohexadecanoyl-Phosphatidylglycerophosphate phosphohydrolase | H2O + Diisohexadecanoylphosphatidylglycerophosphate => Phosphate + H+ + Diisohexadecanoylphosphatidylglycerol | cytosol | 3.1.3.27 | SAR11_RS04725 | -
isohexadecanoyl-glycerol-3-phosphate O-acyltransferase | Glycerol-3-phosphate + fa6coa => CoA + 1-isohexadecanoyl-sn-glycerol 3-phosphate | cytosol | 2.3.1.15 | plsY and plsX | -
14-methyl-pentadecanoyl-ACP:[acyl-carrier-protein] transferase | CoA + 2 H+ + 14-methyl-pentadecanoyl-ACP <=> fa6coa + ACP | cytosol | 2.3.1.0 | fabD | -
[Acyl-carrier-protein] acetyltransferase | CoA + Myristoyl-ACP <=> Myristoyl-CoA + ACP | cytosol | - | fabD | -
myristoyl-glycerol-3-phosphate O-acyltransferase | Glycerol-3-phosphate + Myristoyl-CoA => CoA + 1-tetradecanoyl-sn-glycerol 3-phosphate | cytosol | 2.3.1.15 | plsY and plsX | -
myristoyl-1-acylglycerol-3-phosphate O-acyltransferase | H+ + Myristoyl-CoA + 1-tetradecanoyl-sn-glycerol 3-phosphate => CoA + 1,2-ditetradecanoyl-sn-glycerol 3-phosphate | cytosol | 2.3.1.51 | SAR11_RS02065 | -
stearyl-ACP:[acyl-carrier-protein] transferase | CoA + H+ + Octodecanoyl-ACP <=> strcoa + ACP | cytosol | 2.3.1.3 | fabD | -
stearoyl-1-acylglycerol-3-phosphate O-acyltransferase | H+ + strcoa + 1-octadecanoyl-sn-glycerol 3-phosphate => CoA + 1,2-dioctadecanoyl-sn-glycerol 3-phosphate | cytosol | 2.3.1.51 | SAR11_RS02065 | -
13-methyl-tetra-decanoyl-ACP:[acyl-carrier-protein] transferase | CoA + 2 H+ + 13-methyl-tetra-decanoyl-ACP <=> fa3coa + ACP | cytosol | 2.3.1.0 | fabD | -
isopentadecanoyl-glycerol-3-phosphate O-acyltransferase | Glycerol-3-phosphate + fa3coa => CoA + 1-isopentadecanoyl-sn-glycerol 3-phosphate | cytosol | 2.3.1.15 | plsY and plsX | -
isopentadecanoyl-1-acylglycerol-3-phosphate O-acyltransferase | fa3coa + 1-isopentadecanoyl-sn-glycerol 3-phosphate => CoA + H+ + 1,2-diisopentadecanoyl-sn-glycerol 3-phosphate | cytosol | 2.3.1.51 | SAR11_RS02065 | -
isopentadecanoyl-phosphatidate cytidylyltransferase | CTP + 1,2-diisopentadecanoyl-sn-glycerol 3-phosphate <=> PPi + H+ + CDP-1,2-diisopentadecanoylglycerol | cytosol | 2.7.7.41 | SAR11_RS04565 | -
isopentadecanoyl-CDPdiacylglycerol:sn-glycerol-3-phosphate 3-phosphatidyltransferase | Glycerol-3-phosphate + CDP-1,2-diisopentadecanoylglycerol <=> CMP + Diisopentadecanoylphosphatidylglycerophosphate | cytosol | 2.7.8.5 | pgsA | -
isopentadecanoyl-Phosphatidylglycerophosphate phosphohydrolase | H2O + Diisopentadecanoylphosphatidylglycerophosphate => Phosphate + H+ + Diisopentadecanoylphosphatidylglycerol | cytosol | 3.1.3.27 | SAR11_RS04725 | -
isopentadecanoyl-CDPdiacylglycerol-serine O-phosphatidyltransferase | L-Serine + CDP-1,2-diisopentadecanoylglycerol => CMP + 2 H+ + Diisopentadecanoylphosphatidylserine | cytosol | 2.7.8.8 | pssA | -
isopentadecanoyl-phosphatidylserine decarboxylase | 2 H+ + Diisopentadecanoylphosphatidylserine <=> CO2 + Diisopentadecanoylphosphatidylethanolamine | cytosol | 4.1.1.65 | SAR11_RS03270 | -
2-methylbutanoyl-CoA:[acyl-carrier-protein] transferase | 2-Methylbutyryl-CoA + ACP <=> CoA + H+ + 2-methylbutyryl-ACP | cytosol | 2.3.1.0 | fabD | -
4-methyl-3-oxo-hexanoyl-ACP:malonyl-[acyl-carrier-protein] C-acyltransferase (decarboxylating) | Malonyl-acyl-carrierprotein- + 2-methylbutyryl-ACP => CO2 + ACP + 4-methyl-3-oxo-hexanoyl-ACP | cytosol | 2.3.1.0 | - | -
2-methylpropionyl-CoA:[acyl-carrier-protein] transferase | Isobutyryl-CoA + ACP <=> CoA + H+ + isobutyryl-ACP | cytosol | 2.3.1.0 | fabD | -
14-methyl-hexa-decanoyl-ACP:[acyl-carrier-protein] transferase | CoA + 2 H+ + 14-methyl-hexa-decanoyl-ACP <=> fa12coa + ACP | cytosol | 2.3.1.0 | fabD | -
anteisoheptadecanoyl-1-acylglycerol-3-phosphate O-acyltransferase | fa12coa + 1-anteisoheptadecanoyl-sn-glycerol 3-phosphate => CoA + H+ + 1,2-dianteisoheptadecanoyl-sn-glycerol 3-phosphate | cytosol | 2.3.1.51 | SAR11_RS02065 | -
anteisoheptadecanoyl-phosphatidate cytidylyltransferase | CTP + 1,2-dianteisoheptadecanoyl-sn-glycerol 3-phosphate <=> PPi + H+ + CDP-1,2-dianteisoheptadecanoylglycerol | cytosol | 2.7.7.41 | SAR11_RS04565 | -
anteisoheptadecanoyl-CDPdiacylglycerol-serine O-phosphatidyltransferase | L-Serine + CDP-1,2-dianteisoheptadecanoylglycerol => CMP + 2 H+ + Dianteisoheptadecanoylphosphatidylserine | cytosol | 2.7.8.8 | pssA | -
anteisoheptadecanoyl-phosphatidylserine decarboxylase | 2 H+ + Dianteisoheptadecanoylphosphatidylserine <=> CO2 + Dianteisoheptadecanoylphosphatidylethanolamine | cytosol | 4.1.1.65 | SAR11_RS03270 | -
GramNegativeBiomass auto biomass | 35.5403 H2O + 40.1102 ATP + 0.00309647 NAD + 0.00309647 NADP + 0.00309647 CoA + 0.00309647 FAD + 0.00309647 Pyridoxal phosphate + 0.00309647 S-Adenosyl-L-methionine + 0.219088 L-Glutamate + 0.00309647 Heme + 0.00309647 Mn2+ + 0.50987 Glycine + 0.00309647 Zn2+ + 0.427934 L-Alanine + 0.135407 GTP + 0.285438 L-Lysine + 0.200831 L-Aspartate + 0.00309647 GSH + 0.00309647 Sulfate + 0.246697 L-Arginine + 0.0841036 CTP + 0.219088 L-Glutamine + 0.179456 L-Serine + 0.00309647 TPP + 0.00309647 Cu2+ + 0.127801 L-Methionine + 0.0908319 UTP + 0.00309647 Ca2+ + 0.0472019 L-Tryptophan + 0.154519 L-Phenylalanine + 0.120677 L-Tyrosine + 0.0761465 L-Cysteine + 0.00309647 Tetrahydrofolate + 0.00309647 Cl- + 0.375389 L-Leucine + 0.0225298 dATP + 0.00309647 Putrescine + 0.0792636 L-Histidine + 0.184355 L-Proline + 0.200831 L-Asparagine + 0.00309647 Co2+ + 0.352233 L-Valine + 0.211073 L-Threonine + 0.00309647 Calomide + 0.00309647 10-Formyltetrahydrofolate + 0.00309647 K+ + 0.00309647 Riboflavin + 0.00951828 dGTP + 0.00309647 Mg + 0.00309647 Spermidine + 0.241799 L-Isoleucine + 0.00309647 5-Methyltetrahydrofolate + 0.00951828 dCTP + 0.0225298 TTP + 0.00309647 Siroheme + 0.0250106 Bactoprenyl diphosphate + 0.00309647 Fe2+ + 0.00309647 fe3 + 0.00309647 ACP + 0.00309647 2-Demethylmenaquinone 8 + 0.0250106 core oligosaccharide lipid A + 0.00309647 Menaquinone 8 + 0.010648 phosphatidylethanolamine dioctadecanoyl + 0.010648 Phosphatidylglycerol dioctadecanoyl + 0.00309647 Ubiquinone-8 + 0.0250106 Peptidoglycan polymer (n subunits) + 0.010648 Diisoheptadecanoylphosphatidylethanolamine + 0.010648 Dianteisoheptadecanoylphosphatidylethanolamine + 0.010648 Diisoheptadecanoylphosphatidylglycerol + 0.010648 Dianteisoheptadecanoylphosphatidylglycerol + 0.010648 Stearoylcardiolipin (B. subtilis) + 0.010648 Isoheptadecanoylcardiolipin (B. subtilis) + 0.010648 Anteisoheptadecanoylcardiolipin (B. subtilis) + Protein biosynthesis + DNA replication + RNA transcription => 40 ADP + 39.9969 Phosphate + 0.484614 PPi + 40 H+ + 0.00309647 Dimethylbenzimidazole + 0.00309647 Cobinamide + Biomass + 0.00309647 apo-ACP + 0.0250106 Peptidoglycan polymer (n-1 subunits) | cytosol | - | - | -
Peptidoglycan subunit synthesis | Undecaprenyl-diphospho-N-acetylmuramoyl--N-acetylglucosamine-L-ala-D-glu-meso-2-6-diaminopimeloyl-D-ala-D-ala + Peptidoglycan polymer (n-1 subunits) <=> Bactoprenyl diphosphate + Peptidoglycan polymer (n subunits) | cytosol | - | SAR11_RS03700 | -
anteisoheptadecanoyl-CDPdiacylglycerol:sn-glycerol-3-phosphate 3-phosphatidyltransferase | Glycerol-3-phosphate + CDP-1,2-dianteisoheptadecanoylglycerol <=> CMP + Dianteisoheptadecanoylphosphatidylglycerophosphate | cytosol | 2.7.8.5 | pgsA | -
anteisoheptadecanoyl-Phosphatidylglycerophosphate phosphohydrolase | H2O + Dianteisoheptadecanoylphosphatidylglycerophosphate => Phosphate + H+ + Dianteisoheptadecanoylphosphatidylglycerol | cytosol | 3.1.3.27 | SAR11_RS04725 | -
anteisoheptadecanoyl-cardiolipin synthase | 2 Dianteisoheptadecanoylphosphatidylglycerol => Glycerol + Anteisoheptadecanoylcardiolipin (B. subtilis) | cytosol | - | - | -
anteisoheptadecanoyl-glycerol-3-phosphate O-acyltransferase | Glycerol-3-phosphate + fa12coa => CoA + 1-anteisoheptadecanoyl-sn-glycerol 3-phosphate | cytosol | 2.3.1.15 | plsY and plsX | -
12-methyl-tetra-decanoyl-ACP:[acyl-carrier-protein] transferase | CoA + 2 H+ + 12-methyl-tetra-decanoyl-ACP <=> fa4coa + ACP | cytosol | 2.3.1.0 | fabD | -
anteisopentadecanoyl-glycerol-3-phosphate O-acyltransferase | Glycerol-3-phosphate + fa4coa => CoA + 1-anteisopentadecanoyl-sn-glycerol 3-phosphate | cytosol | 2.3.1.15 | plsY and plsX | -
anteisopentadecanoyl-1-acylglycerol-3-phosphate O-acyltransferase | fa4coa + 1-anteisopentadecanoyl-sn-glycerol 3-phosphate => CoA + H+ + 1,2-dianteisopentadecanoyl-sn-glycerol 3-phosphate | cytosol | 2.3.1.51 | SAR11_RS02065 | -
anteisopentadecanoyl-phosphatidate cytidylyltransferase | CTP + 1,2-dianteisopentadecanoyl-sn-glycerol 3-phosphate <=> PPi + H+ + CDP-1,2-dianteisopentadecanoylglycerol | cytosol | 2.7.7.41 | SAR11_RS04565 | -
anteisopentadecanoyl-CDPdiacylglycerol-serine O-phosphatidyltransferase | L-Serine + CDP-1,2-dianteisopentadecanoylglycerol => CMP + 2 H+ + Dianteisopentadecanoylphosphatidylserine | cytosol | 2.7.8.8 | pssA | -
anteisopentadecanoyl-phosphatidylserine decarboxylase | 2 H+ + Dianteisopentadecanoylphosphatidylserine <=> CO2 + Dianteisopentadecanoylphosphatidylethanolamine | cytosol | 4.1.1.65 | SAR11_RS03270 | -
anteisopentadecanoyl-CDPdiacylglycerol:sn-glycerol-3-phosphate 3-phosphatidyltransferase | Glycerol-3-phosphate + CDP-1,2-dianteisopentadecanoylglycerol <=> CMP + Dianteisopentadecanoylphosphatidylglycerophosphate | cytosol | 2.7.8.5 | pgsA | -
anteisopentadecanoyl-Phosphatidylglycerophosphate phosphohydrolase | H2O + Dianteisopentadecanoylphosphatidylglycerophosphate => Phosphate + H+ + Dianteisopentadecanoylphosphatidylglycerol | cytosol | 3.1.3.27 | SAR11_RS04725 | -
12-methyl-tridecanoyl-ACP:[acyl-carrier-protein] transferase | CoA + 2 H+ + 12-methyl-tridecanoyl-ACP <=> fa1coa + ACP | cytosol | 2.3.1.0 | fabD | -
isotetradecanoyl-1-acylglycerol-3-phosphate O-acyltransferase | fa1coa + 1-isotetradecanoyl-sn-glycerol 3-phosphate => CoA + H+ + 1,2-diisotetradecanoyl-sn-glycerol 3-phosphate | cytosol | 2.3.1.51 | SAR11_RS02065 | -
isotetradecanoyl-phosphatidate cytidylyltransferase | CTP + 1,2-diisotetradecanoyl-sn-glycerol 3-phosphate <=> PPi + H+ + CDP-1,2-diisotetradecanoylglycerol | cytosol | 2.7.7.41 | SAR11_RS04565 | -
isotetradecanoyl-CDPdiacylglycerol-serine O-phosphatidyltransferase | L-Serine + CDP-1,2-diisotetradecanoylglycerol => CMP + 2 H+ + Diisotetradecanoylphosphatidylserine | cytosol | 2.7.8.8 | pssA | -
isotetradecanoyl-phosphatidylserine decarboxylase | 2 H+ + Diisotetradecanoylphosphatidylserine <=> CO2 + Diisotetradecanoylphosphatidylethanolamine | cytosol | 4.1.1.65 | SAR11_RS03270 | -
isotetradecanoyl-CDPdiacylglycerol:sn-glycerol-3-phosphate 3-phosphatidyltransferase | Glycerol-3-phosphate + CDP-1,2-diisotetradecanoylglycerol <=> CMP + Diisotetradecanoylphosphatidylglycerophosphate | cytosol | 2.7.8.5 | pgsA | -
isotetradecanoyl-Phosphatidylglycerophosphate phosphohydrolase | H2O + Diisotetradecanoylphosphatidylglycerophosphate => Phosphate + H+ + Diisotetradecanoylphosphatidylglycerol | cytosol | 3.1.3.27 | SAR11_RS04725 | -
isotetradecanoyl-glycerol-3-phosphate O-acyltransferase | Glycerol-3-phosphate + fa1coa => CoA + 1-isotetradecanoyl-sn-glycerol 3-phosphate | cytosol | 2.3.1.15 | plsY and plsX | -
15-methyl-hexa-decanoyl-ACP:[acyl-carrier-protein] transferase | CoA + 2 H+ + 15-methyl-hexa-decanoyl-ACP <=> fa11coa + ACP | cytosol | 2.3.1.0 | fabD | -
isoheptadecanoyl-glycerol-3-phosphate O-acyltransferase | Glycerol-3-phosphate + fa11coa => CoA + 1-isoheptadecanoyl-sn-glycerol 3-phosphate | cytosol | 2.3.1.15 | plsY and plsX | -
isoheptadecanoyl-1-acylglycerol-3-phosphate O-acyltransferase | fa11coa + 1-isoheptadecanoyl-sn-glycerol 3-phosphate => CoA + H+ + 1,2-diisoheptadecanoyl-sn-glycerol 3-phosphate | cytosol | 2.3.1.51 | SAR11_RS02065 | -
isoheptadecanoyl-phosphatidate cytidylyltransferase | CTP + 1,2-diisoheptadecanoyl-sn-glycerol 3-phosphate <=> PPi + H+ + CDP-1,2-diisoheptadecanoylglycerol | cytosol | 2.7.7.41 | SAR11_RS04565 | -
isoheptadecanoyl-CDPdiacylglycerol-serine O-phosphatidyltransferase | L-Serine + CDP-1,2-diisoheptadecanoylglycerol => CMP + 2 H+ + Diisoheptadecanoylphosphatidylserine | cytosol | 2.7.8.8 | pssA | -
isoheptadecanoyl-phosphatidylserine decarboxylase | 2 H+ + Diisoheptadecanoylphosphatidylserine <=> CO2 + Diisoheptadecanoylphosphatidylethanolamine | cytosol | 4.1.1.65 | SAR11_RS03270 | -
isoheptadecanoyl-CDPdiacylglycerol:sn-glycerol-3-phosphate 3-phosphatidyltransferase | Glycerol-3-phosphate + CDP-1,2-diisoheptadecanoylglycerol <=> CMP + Diisoheptadecanoylphosphatidylglycerophosphate | cytosol | 2.7.8.5 | pgsA | -
isoheptadecanoyl-Phosphatidylglycerophosphate phosphohydrolase | H2O + Diisoheptadecanoylphosphatidylglycerophosphate => Phosphate + H+ + Diisoheptadecanoylphosphatidylglycerol | cytosol | 3.1.3.27 | SAR11_RS04725 | -
isoheptadecanoyl-cardiolipin synthase | 2 Diisoheptadecanoylphosphatidylglycerol => Glycerol + Isoheptadecanoylcardiolipin (B. subtilis) | cytosol | - | - | -
3-methylbutanoyl-CoA:[acyl-carrier-protein] transferase | Isovaleryl-CoA + ACP <=> CoA + H+ + isovaleryl-ACP | cytosol | 2.3.1.0 | fabD | -
3-methylbutanoyl-ACP:malonyl-[acyl-carrier-protein] C-acyltransferase (decarboxylating) | Malonyl-acyl-carrierprotein- + isovaleryl-ACP => CO2 + ACP + 5-methyl-3-oxo-hexanoyl-ACP | cytosol | 2.3.1.0 | - | -
5-methyl-3-oxo-hexanoyl-ACP:NADP+ oxidoreductase | NADPH + H+ + 5-methyl-3-oxo-hexanoyl-ACP <=> NADP + 5-methyl-3-hydroxy-hexanoyl-ACP | cytosol | 1.1.1.0 | fabG and SAR11_RS02700 and SAR11_RS06455 | -
5-methyl-3-hydroxy-hexanoyl-ACP hydro-lyase | 5-methyl-3-hydroxy-hexanoyl-ACP => H2O + 5-methyl-trans-hex-2-enoyl-ACP | cytosol | 4.2.1.0 | - | -
5-methyl-trans-hex-2-enoyl-ACP:NAD+ oxidoreductase (A-specific) | NADH + H+ + 5-methyl-trans-hex-2-enoyl-ACP => NAD + 5-methyl-hexanoyl-ACP | cytosol | 1.3.1.0 | SAR11_RS01980 | -
5-methyl-hexanoyl-ACP:malonyl-[acyl-carrier-protein] C-acyltransferase (decarboxylating) | Malonyl-acyl-carrierprotein- + 5-methyl-hexanoyl-ACP => CO2 + ACP + 7-methyl-3-oxo-octanoyl-ACP | cytosol | 2.3.1.0 | - | -
7-methyl-3-oxo-octanoyl-ACP:NADP+ oxidoreductase | NADPH + H+ + 7-methyl-3-oxo-octanoyl-ACP <=> NADP + 7-methyl-3-hydroxy-octanoyl-ACP | cytosol | 1.1.1.0 | SAR11_RS06455 and SAR11_RS02700 and fabG | -
7-methyl-3-hydroxy-octanoyl-ACP hydro-lyase | 7-methyl-3-hydroxy-octanoyl-ACP => H2O + 7-methyl-trans-oct-2-enoyl-ACP | cytosol | 4.2.1.0 | - | -
7-methyl-trans-oct-2-enoyl-ACP:NAD+ oxidoreductase (A-specific) | NADH + H+ + 7-methyl-trans-oct-2-enoyl-ACP => NAD + 7-methyl-octanoyl-ACP | cytosol | 1.3.1.0 | SAR11_RS01980 | -
7-methyl-octanoyl-ACP:malonyl-[acyl-carrier-protein] C-acyltransferase (decarboxylating) | Malonyl-acyl-carrierprotein- + 7-methyl-octanoyl-ACP => CO2 + ACP + 9-methyl-3-oxo-decanoyl-ACP | cytosol | 2.3.1.0 | - | -
9-methyl-3-oxo-decanoyl-ACP:NADP+ oxidoreductase | NADPH + H+ + 9-methyl-3-oxo-decanoyl-ACP <=> NADP + 9-methyl-3-hydroxy-decanoyl-ACP | cytosol | 1.1.1.0 | fabG and SAR11_RS02700 and SAR11_RS06455 | -
9-methyl-3-hydroxy-decanoyl-ACP hydro-lyase | 9-methyl-3-hydroxy-decanoyl-ACP => H2O + 9-methyl-trans-dec-2-enoyl-ACP | cytosol | 4.2.1.0 | - | -
9-methyl-trans-dec-2-enoyl-ACP:NAD+ oxidoreductase (A-specific) | NADH + H+ + 9-methyl-trans-dec-2-enoyl-ACP => NAD + 9-methyl-decanoyl-ACP | cytosol | 1.3.1.0 | SAR11_RS01980 | -
9-methyl-decanoyl-ACP:malonyl-[acyl-carrier-protein] C-acyltransferase (decarboxylating) | Malonyl-acyl-carrierprotein- + 9-methyl-decanoyl-ACP => CO2 + ACP + 11-methyl-3-oxo-dodecanoyl-ACP | cytosol | 2.3.1.0 | - | -
11-methyl-3-oxo-dodecanoyl-ACP:NADP+ oxidoreductase | NADPH + H+ + 11-methyl-3-oxo-dodecanoyl-ACP <=> NADP + 11-methyl-3-hydroxy-dodecanoyl-ACP | cytosol | 1.1.1.0 | SAR11_RS06455 and SAR11_RS02700 and fabG | -
11-methyl-3-hydroxy-dodecanoyl-ACP hydro-lyase | 11-methyl-3-hydroxy-dodecanoyl-ACP => H2O + 11-methyl-trans-dodec-2-enoyl-ACP | cytosol | 4.2.1.0 | - | -
11-methyl-trans-dodec-2-enoyl-ACP:NAD+ oxidoreductase (A-specific) | NADH + H+ + 11-methyl-trans-dodec-2-enoyl-ACP => NAD + 11-methyl-dodecanoyl-ACP | cytosol | 1.3.1.0 | SAR11_RS01980 | -
11-methyl-dodecanoyl-ACP:malonyl-[acyl-carrier-protein] C-acyltransferase (decarboxylating) | Malonyl-acyl-carrierprotein- + 11-methyl-dodecanoyl-ACP => CO2 + ACP + 13-methyl-3-oxo-tetra-decanoyl-ACP | cytosol | 2.3.1.0 | - | -
13-methyl-3-oxo-tetra-decanoyl-ACP:NADP+ oxidoreductase | NADPH + H+ + 13-methyl-3-oxo-tetra-decanoyl-ACP <=> NADP + 13-methyl-3-hydroxy-tetra-decanoyl-ACP | cytosol | 1.1.1.0 | SAR11_RS06455 and SAR11_RS02700 and fabG | -
13-methyl-3-hydroxy-tetra-decanoyl-ACP hydro-lyase | 13-methyl-3-hydroxy-tetra-decanoyl-ACP => H2O + 13-methyl-trans-tetra-dec-2-enoyl-ACP | cytosol | 4.2.1.0 | - | -
13-methyl-trans-tetra-dec-2-enoyl-ACP:NAD+ oxidoreductase (A-specific) | NADH + H+ + 13-methyl-trans-tetra-dec-2-enoyl-ACP => NAD + 13-methyl-tetra-decanoyl-ACP | cytosol | 1.3.1.0 | SAR11_RS01980 | -
13-methyl-tetra-decanoyl-ACP:malonyl-[acyl-carrier-protein] C-acyltransferase (decarboxylating) | Malonyl-acyl-carrierprotein- + 13-methyl-tetra-decanoyl-ACP => CO2 + ACP + 15-methyl-3-oxo-hexa-decanoyl-ACP | cytosol | 2.3.1.0 | - | -
15-methyl-3-oxo-hexa-decanoyl-ACP:NADP+ oxidoreductase | NADPH + H+ + 15-methyl-3-oxo-hexa-decanoyl-ACP <=> NADP + 15-methyl-3-hydroxy-hexa-decanoyl-ACP | cytosol | 1.1.1.0 | fabG and SAR11_RS02700 and SAR11_RS06455 | -
15-methyl-3-hydroxy-hexa-decanoyl-ACP hydro-lyase | 15-methyl-3-hydroxy-hexa-decanoyl-ACP => H2O + 15-methyl-trans-hexa-dec-2-enoyl-ACP | cytosol | 4.2.1.0 | - | -
15-methyl-trans-hexa-dec-2-enoyl-ACP:NAD+ oxidoreductase (A-specific) | NADH + H+ + 15-methyl-trans-hexa-dec-2-enoyl-ACP => NAD + 15-methyl-hexa-decanoyl-ACP | cytosol | 1.3.1.0 | SAR11_RS01980 | -
4-methyl-3-oxo-hexanoyl-ACP:NADP+ oxidoreductase | NADPH + H+ + 4-methyl-3-oxo-hexanoyl-ACP <=> NADP + 4-methyl-3-hydroxy-hexanoyl-ACP | cytosol | 1.1.1.0 | fabG and SAR11_RS02700 and SAR11_RS06455 | -
4-methyl-3-hydroxy-hexanoyl-ACP hydro-lyase | 4-methyl-3-hydroxy-hexanoyl-ACP => H2O + 4-methyl-trans-hex-2-enoyl-ACP | cytosol | 4.2.1.0 | - | -
4-methyl-trans-hex-2-enoyl-ACP:NAD+ oxidoreductase (A-specific) | NADH + H+ + 4-methyl-trans-hex-2-enoyl-ACP => NAD + 4-methyl-hexanoyl-ACP | cytosol | 1.3.1.0 | SAR11_RS01980 | -
4-methyl-hexanoyl-ACP:malonyl-[acyl-carrier-protein] C-acyltransferase (decarboxylating) | Malonyl-acyl-carrierprotein- + 4-methyl-hexanoyl-ACP => CO2 + ACP + 6-methyl-3-oxo-octanoyl-ACP | cytosol | 2.3.1.0 | - | -
6-methyl-3-oxo-octanoyl-ACP:NADP+ oxidoreductase | NADPH + H+ + 6-methyl-3-oxo-octanoyl-ACP <=> NADP + 6-methyl-3-hydroxy-octanoyl-ACP | cytosol | 1.1.1.0 | SAR11_RS06455 and SAR11_RS02700 and fabG | -
6-methyl-3-hydroxy-octanoyl-ACP hydro-lyase | 6-methyl-3-hydroxy-octanoyl-ACP => H2O + 6-methyl-trans-oct-2-enoyl-ACP | cytosol | 4.2.1.0 | - | -
6-methyl-trans-oct-2-enoyl-ACP:NAD+ oxidoreductase (A-specific) | NADH + H+ + 6-methyl-trans-oct-2-enoyl-ACP => NAD + 6-methyl-octanoyl-ACP | cytosol | 1.3.1.0 | SAR11_RS01980 | -
6-methyl-octanoyl-ACP:malonyl-[acyl-carrier-protein] C-acyltransferase (decarboxylating) | Malonyl-acyl-carrierprotein- + 6-methyl-octanoyl-ACP => CO2 + ACP + 8-methyl-3-oxo-decanoyl-ACP | cytosol | 2.3.1.0 | - | -
8-methyl-3-oxo-decanoyl-ACP:NADP+ oxidoreductase | NADPH + H+ + 8-methyl-3-oxo-decanoyl-ACP <=> NADP + 8-methyl-3-hydroxy-decanoyl-ACP | cytosol | 1.1.1.0 | fabG and SAR11_RS02700 and SAR11_RS06455 | -
8-methyl-3-hydroxy-decanoyl-ACP hydro-lyase | 8-methyl-3-hydroxy-decanoyl-ACP => H2O + 8-methyl-trans-dec-2-enoyl-ACP | cytosol | 4.2.1.0 | - | -
8-methyl-trans-dec-2-enoyl-ACP:NAD+ oxidoreductase (A-specific) | NADH + H+ + 8-methyl-trans-dec-2-enoyl-ACP => NAD + 8-methyl-decanoyl-ACP | cytosol | 1.3.1.0 | SAR11_RS01980 | -
8-methyl-decanoyl-ACP:malonyl-[acyl-carrier-protein] C-acyltransferase (decarboxylating) | Malonyl-acyl-carrierprotein- + 8-methyl-decanoyl-ACP => CO2 + ACP + 10-methyl-3-oxo-dodecanoyl-ACP | cytosol | 2.3.1.0 | - | -
10-methyl-3-oxo-dodecanoyl-ACP:NADP+ oxidoreductase | NADPH + H+ + 10-methyl-3-oxo-dodecanoyl-ACP <=> NADP + 10-methyl-3-hydroxy-dodecanoyl-ACP | cytosol | 1.1.1.0 | SAR11_RS06455 and SAR11_RS02700 and fabG | -
10-methyl-3-hydroxy-dodecanoyl-ACP hydro-lyase | 10-methyl-3-hydroxy-dodecanoyl-ACP => H2O + 10-methyl-trans-dodec-2-enoyl-ACP | cytosol | 4.2.1.0 | - | -
10-methyl-trans-dodec-2-enoyl-ACP:NAD+ oxidoreductase (A-specific) | NADH + H+ + 10-methyl-trans-dodec-2-enoyl-ACP => NAD + 10-methyl-dodecanoyl-ACP | cytosol | 1.3.1.0 | SAR11_RS01980 | -
10-methyl-dodecanoyl-ACP:malonyl-[acyl-carrier-protein] C-acyltransferase (decarboxylating) | Malonyl-acyl-carrierprotein- + 10-methyl-dodecanoyl-ACP => CO2 + ACP + 12-methyl-3-oxo-tetra-decanoyl-ACP | cytosol | 2.3.1.0 | - | -
12-methyl-3-oxo-tetra-decanoyl-ACP:NADP+ oxidoreductase | NADPH + H+ + 12-methyl-3-oxo-tetra-decanoyl-ACP <=> NADP + 12-methyl-3-hydroxy-tetra-decanoyl-ACP | cytosol | 1.1.1.0 | SAR11_RS06455 and SAR11_RS02700 and fabG | -
12-methyl-3-hydroxy-tetra-decanoyl-ACP hydro-lyase | 12-methyl-3-hydroxy-tetra-decanoyl-ACP => H2O + 12-methyl-trans-tetra-dec-2-enoyl-ACP | cytosol | 4.2.1.0 | - | -
12-methyl-trans-tetra-dec-2-enoyl-ACP:NAD+ oxidoreductase (A-specific) | NADH + H+ + 12-methyl-trans-tetra-dec-2-enoyl-ACP => NAD + 12-methyl-tetra-decanoyl-ACP | cytosol | 1.3.1.0 | SAR11_RS01980 | -
12-methyl-tetra-decanoyl-ACP:malonyl-[acyl-carrier-protein] C-acyltransferase (decarboxylating) | Malonyl-acyl-carrierprotein- + 12-methyl-tetra-decanoyl-ACP => CO2 + ACP + 14-methyl-3-oxo-hexa-decanoyl-ACP | cytosol | 2.3.1.0 | - | -
14-methyl-3-oxo-hexa-decanoyl-ACP:NADP+ oxidoreductase | NADPH + H+ + 14-methyl-3-oxo-hexa-decanoyl-ACP <=> NADP + 14-methyl-3-hydroxy-hexa-decanoyl-ACP | cytosol | 1.1.1.0 | fabG and SAR11_RS02700 and SAR11_RS06455 | -
14-methyl-3-hydroxy-hexa-decanoyl-ACP hydro-lyase | 14-methyl-3-hydroxy-hexa-decanoyl-ACP => H2O + 14-methyl-trans-hexa-dec-2-enoyl-ACP | cytosol | 4.2.1.0 | - | -
14-methyl-trans-hexa-dec-2-enoyl-ACP:NAD+ oxidoreductase (A-specific) | NADH + H+ + 14-methyl-trans-hexa-dec-2-enoyl-ACP => NAD + 14-methyl-hexa-decanoyl-ACP | cytosol | 1.3.1.0 | SAR11_RS01980 | -
anteisoheptadecanoyl-lipoteichoic acid synthesis (n=24), linked, N-acetylglucosamine substituted | 24 UDP-N-acetylglucosamine + Anteisoheptadecanoyllipoteichoic acid (n=24), linked, unsubstituted <=> 24 UDP + Anteisoheptadecanoyllipoteichoic acid (n=24), linked, N-acetyl-D-glucosamine | cytosol | 2.7.8.- | SAR11_RS02875 | -
DNA replication | => DNA replication | cytosol | - | ssb and gyrA and scpB and SAR11_RS00075 and SAR11_RS05000 and dnaX and dnaE and dnaA and SAR11_RS04865 and SAR11_RS00585 and topA and dnaG and ligA and priA and dnaN and SAR11_RS02250 | -
aminopeptidase | H2O + gly-asp-L <=> Glycine + L-Aspartate | cytosol | 3.4.13.18 | map or SAR11_RS03620 | -
Gly-Phe aminopeptidase | H2O + Gly-Phe <=> Glycine + L-Phenylalanine | cytosol | 3.4.11.2 | map or SAR11_RS03620 | -
aminopeptidase | H2O + L-alanylglycine <=> Glycine + L-Alanine | cytosol | 3.4.13.18 | map or SAR11_RS03620 | -
Gly-Try aminopeptidase | H2O + Gly-Tyr <=> Glycine + L-Tyrosine | cytosol | 3.4.11.2 | map or SAR11_RS03620 | -
aminopeptidase | H2O + Gly-Gln <=> Glycine + L-Glutamine | cytosol | 3.4.13.18 | map or SAR11_RS03620 | -
Gly-Cys aminopeptidase | H2O + Gly-Cys <=> Glycine + L-Cysteine | cytosol | 3.4.11.2 | map or SAR11_RS03620 | -
methionyl aminopeptidase | H2O + gly-glu-L <=> L-Glutamate + Glycine | cytosol | - | map or SAR11_RS03620 | -
10-Formyltetrahydrofolate:L-glutamate ligase (ADP-forming) | ATP + L-Glutamate + 10-Formyltetrahydrofolate => ADP + Phosphate + H+ + 10-Formyl-THF-L-glutamate | cytosol | 6.3.2.12, 6.3.2.17 | SAR11_RS02455 | -
methionyl aminopeptidase | H2O + ala-L-glu-L <=> L-Glutamate + L-Alanine | cytosol | - | map or SAR11_RS03620 | -
4-Hydroxy-L-glutamate:2-oxoglutarate aminotransferase | 2-Oxoglutarate + 4-Hydroxy-L-glutamate <=> L-Glutamate + 4-Hydroxy-2-oxoglutarate | cytosol | 2.6.1.23 | SAR11_RS00410 | -
methionyl aminopeptidase | H2O + ala-L-Thr-L <=> L-Alanine + L-Threonine | cytosol | - | map or SAR11_RS03620 | -
aminopeptidase | H2O + Ala-Gln <=> L-Alanine + L-Glutamine | cytosol | 3.4.13.18 | map or SAR11_RS03620 | -
aminopeptidase | H2O + ala-L-asp-L <=> L-Alanine + L-Aspartate | cytosol | 3.4.13.18 | map or SAR11_RS03620 | -
aminopeptidase | H2O + Ala-His <=> L-Alanine + L-Histidine | cytosol | 3.4.13.18 | map or SAR11_RS03620 | -
methionyl aminopeptidase | H2O + H+ + met-L-ala-L <=> L-Alanine + L-Methionine | cytosol | - | map or SAR11_RS03620 | -
aminopeptidase | H2O + Gly-Met <=> Glycine + L-Methionine | cytosol | 3.4.13.18 | map or SAR11_RS03620 | -
Gly-Leu aminopeptidase | H2O + Gly-Leu <=> Glycine + L-Leucine | cytosol | 3.4.11.2 | map or SAR11_RS03620 | -
methionyl aminopeptidase | H2O + gly-asn-L <=> Glycine + L-Asparagine | cytosol | - | map or SAR11_RS03620 | -
Aspartate oxidase | FAD + L-Aspartate => FADH2 + Iminoaspartate | cytosol | - | - | -
8-methyl-3-oxo-nonanoyl-ACP:NADP+ oxidoreductase | NADPH + H+ + 8-methyl-3-oxo-nonanoyl-ACP <=> NADP + 8-methyl-3-hydroxy-nonanoyl-ACP | cytosol | 1.1.1.0 | SAR11_RS06455 and SAR11_RS02700 and fabG | -
NAD kinase (dTTP) | NAD + TTP <=> NADP + H+ + dTDP | cytosol | 2.7.1.23 | SAR11_RS05675 | -
palmitoyl-lipoteichoic acid synthesis (n=24), linked, N-acetylglucosamine substituted | 24 UDP-N-acetylglucosamine + Palmitoyllipoteichoic acid (n=24), linked, unsubstituted <=> 24 UDP + Palmitoyllipoteichoic acid (n=24), linked, N-acetyl-D-glucosamine | cytosol | 2.7.8.- | SAR11_RS02875 | -
methionyl aminopeptidase | H2O + gly-pro-L => Glycine + L-Proline | cytosol | - | map or SAR11_RS03620 | -
FACOAL150(anteiso) | ATP + CoA + fa4 => PPi + AMP + fa4coa | cytosol | 6.2.1.3 | SAR11_RS02120 | -
3-Hydroxyoctodecanoyl-ACP:NADP+ oxidoreductase | NADPH + H+ + 3-Oxooctodecanoyl-ACP <=> NADP + 3-Hydroxyoctodecanoyl-ACP | cytosol | 1.1.1.0 | fabG and SAR11_RS02700 and SAR11_RS06455 | -
anteisopentadecanoyl-lipoteichoic acid synthesis (n=24), linked, N-acetylglucosamine substituted | 24 UDP-N-acetylglucosamine + Anteisopentadecanoyllipoteichoic acid (n=24), linked, unsubstituted <=> 24 UDP + Anteisopentadecanoyllipoteichoic acid (n=24), linked, N-acetyl-D-glucosamine | cytosol | 2.7.8.- | SAR11_RS02875 | -
NCAIR synthetase and NCAIR mutase | ATP + H2CO3 + AIR => ADP + Phosphate + H+ + 5'-Phosphoribosyl-4-carboxy-5-aminoimidazole | cytosol | - | purE and SAR11_RS06370 | -
14-methyl-trans-pentadec-2-enoyl-ACP:NAD+ oxidoreductase (A-specific) | NADH + H+ + 14-methyl-trans-pentadec-2-enoyl-ACP => NAD + 14-methyl-pentadecanoyl-ACP | cytosol | 1.3.1.0 | SAR11_RS01980 | -
4-methyl-3-oxo-pentanoyl-ACP:NADP+ oxidoreductase | NADPH + H+ + 4-methyl-3-oxo-pentanoyl-ACP <=> NADP + 4-methyl-3-hydroxy-pentanoyl-ACP | cytosol | 1.1.1.0 | fabG and SAR11_RS02700 and SAR11_RS06455 | -
10-methyl-3-oxo-undecanoyl-ACP:NADP+ oxidoreductase | NADPH + H+ + 10-methyl-3-oxo-undecanoyl-ACP <=> NADP + 10-methyl-3-hydroxy-undecanoyl-ACP | cytosol | 1.1.1.0 | fabG and SAR11_RS02700 and SAR11_RS06455 | -
Acetyl-CoA:carbon-dioxide ligase (ADP-forming) | Acetyl-CoA + Carboxybiotin-carboxyl-carrier protein => Malonyl-CoA + Holo-[carboxylase] | cytosol | 6.4.1.2 | SAR11_RS02460 and SAR11_RS02585 | -
10-methyl-trans-undec-2-enoyl-ACP:NAD+ oxidoreductase (A-specific) | NADH + H+ + 10-methyl-trans-undec-2-enoyl-ACP => NAD + 10-methyl-undecanoyl-ACP | cytosol | 1.3.1.0 | SAR11_RS01980 | -
6-methyl-trans-hept-2-enoyl-ACP:NAD+ oxidoreductase (A-specific) | NADH + H+ + 6-methyl-trans-hept-2-enoyl-ACP => NAD + 6-methyl-heptanoyl-ACP | cytosol | 1.3.1.0 | SAR11_RS01980 | -
guanylate kinase (GMP:dATP) | H+ + dATP + GMP <=> GDP + dADP | cytosol | - | gmk | -
RNA transcription | => RNA transcription | cytosol | - | rnpA and rpoB and SAR11_RS00530 and rnc and trmD and nusA and rpoC and rpoD and SAR11_RS05465 | -
Ferrocytochrome-c:oxygen oxidoreductase | O2 + 4 H+ + 4 Cytochrome c2+ <=> 2 H2O + 4 Cytochrome c3+ | cytosol | 1.7.2.1, 1.9.3.1 | coxB or ctaD or SAR11_RS00665 | -
aldehyde dehydrogenase (aminoacetaldehyde, NAD) | H2O + NAD + Aminoacetaldehyde => NADH + Glycine + 2 H+ | cytosol | - | SAR11_RS04010 and adh and SAR11_RS04325 and SAR11_RS06725 | -
aminopeptidase | H2O + Ala-Leu => L-Alanine + L-Leucine | cytosol | 3.4.13.18 | map or SAR11_RS03620 | -
FACOAL170(anteiso) | ATP + CoA + fa12 => PPi + AMP + fa12coa | cytosol | 6.2.1.3 | SAR11_RS02120 | -
2-octaprenyl-6-methoxyphenol hydroxylase | O2 + 2-Octaprenyl-6-methoxyphenol => H2O + 2-Octaprenyl-6-methoxy-1,4-benzoquinone | cytosol | - | SAR11_RS01630 | -
Protein biosynthesis | => Protein biosynthesis | cytosol | - | rpsU and rpsQ and gatA and gatC and rpsL and ykgO and rpsM and pheT and rplR and leuS and rplB and rpsF and rpmF and cysS and rpsR and gltX and rpmC and rplO and rpsP and rplS and rpsS and rpsK and rplV and rplA and tilS and rplW and rplP and aspS and hisS and rplC and rplT and thrS and serS and gatB and rplN and rpmE and metG and rplQ and rplI and rpmA and rpsG and rplL and pheS and rpmI and tyrS and rplD and argS and rpsN and rpsB and rpsH and rplJ and rplU and trpS and alaS and rpmB and rpsD and rpsI and rpmH and SAR11_RS04800 and glyS and ileS and rplX and rpsJ and SAR11_RS03135 and rpsO and rpsE and rplM and SAR11_RS05170 and rplF and rpsC and rpsT and fmt and rplE | -
14-methyl-3-oxo-pentadecanoyl-ACP:NADP+ oxidoreductase | NADPH + H+ + 14-methyl-3-oxo-pentadecanoyl-ACP <=> NADP + 14-methyl-3-hydroxy-pentadecanoyl-ACP | cytosol | 1.1.1.0 | fabG and SAR11_RS02700 and SAR11_RS06455 | -
Adenosine 3',5'-bisphosphate 3'-phosphohydrolase | H2O + Adenosine 3-5-bisphosphate => Phosphate + AMP | cytosol | 3.1.3.7 | SAR11_RS04155 | -
ATP:D-fructose 6-phosphotransferase | ATP + D-Fructose <=> ADP + H+ + D-fructose-6-phosphate | cytosol | 2.7.1.1, 2.7.1.4 | SAR11_RS01830 | -
D-glucose-6-phosphate aldose-ketose-isomerase | D-glucose-6-phosphate <=> D-fructose-6-phosphate | cytosol | 5.3.1.9 | SAR11_RS00780 | -
2-Acetolactate methylmutase | ALCTT <=> 2-Oxo-3-hydroxyisovalerate | cytosol | 5.4.99.3 | ilvC | -
isopentadecanoyl-lipoteichoic acid synthesis (n=24), linked, N-acetylglucosamine substituted | 24 UDP-N-acetylglucosamine + Isopentadecanoyllipoteichoic acid (n=24), linked, unsubstituted <=> 24 UDP + Isopentadecanoyllipoteichoic acid (n=24), linked, N-acetyl-D-glucosamine | cytosol | 2.7.8.- | SAR11_RS02875 | -
rxn04132 | H2O + 5-Hydroxyisourate => CO2 + H+ + (R)-Allantoin | cytosol | - | - | -
isoheptadecanoyl-lipoteichoic acid synthesis (n=24), linked, N-acetylglucosamine substituted | 24 UDP-N-acetylglucosamine + Isoheptadecanoyllipoteichoic acid (n=24), linked, unsubstituted <=> 24 UDP + Isoheptadecanoyllipoteichoic acid (n=24), linked, N-acetyl-D-glucosamine | cytosol | 2.7.8.- | SAR11_RS02875 | -
FACOAL140(ISO) | ATP + CoA + fa1 => PPi + AMP + fa1coa | cytosol | 6.2.1.3 | SAR11_RS02120 | -
4-methyl-trans-pent-2-enoyl-ACP:NAD+ oxidoreductase (A-specific) | NADH + H+ + 4-methyl-trans-pent-2-enoyl-ACP => NAD + 4-methyl-pentanoyl-ACP | cytosol | 1.3.1.0 | SAR11_RS01980 | -
12-methyl-trans-tridec-2-enoyl-ACP:NAD+ oxidoreductase (A-specific) | NADH + H+ + 12-methyl-trans-tridec-2-enoyl-ACP => NAD + 12-methyl-tridecanoyl-ACP | cytosol | 1.3.1.0 | SAR11_RS01980 | -
glycerol-3-phosphate: acyl-coa acyltransferase (16:0) | H+ + Glycerol-3-phosphate + Palmitoyl-CoA => CoA + 1-hexadecanoyl-sn-glycerol 3-phosphate | cytosol | 2.3.1.15 | plsY and plsX | -
palmitoyl-1-acylglycerol-3-phosphate O-acyltransferase | Palmitoyl-CoA + 1-hexadecanoyl-sn-glycerol 3-phosphate => CoA + 1,2-dihexadecanoyl-sn-glycerol 3-phosphate | cytosol | 2.3.1.51 | SAR11_RS02065 | -
4a-hydroxytetrahydrobiopterin hydro-lyase | 4a-Hydroxytetrahydrobiopterin <=> H2O + Dihydrobiopterin | cytosol | 4.2.1.96 | SAR11_RS01615 | -
FACOAL170(ISO) | ATP + CoA + fa11 => PPi + AMP + fa11coa | cytosol | 6.2.1.3 | SAR11_RS02120 | -
stearoyl-lipoteichoic acid synthesis (n=24), linked, N-acetylglucosamine substituted | 24 UDP-N-acetylglucosamine + Stearoyllipoteichoic acid (n=24), linked, unsubstituted <=> 24 UDP + Stearoyllipoteichoic acid (n=24), linked, N-acetyl-D-glucosamine | cytosol | 2.7.8.- | SAR11_RS02875 | -
FACOAL150(ISO) | ATP + CoA + fa3 => PPi + AMP + fa3coa | cytosol | 6.2.1.3 | SAR11_RS02120 | -
Dihydrolipoamide:NAD+ oxidoreductase | NAD + Dihydrolipoamide <=> NADH + H+ + Lipoamide | cytosol | 1.8.1.4 | lpdA | -
isohexadecanoyl-lipoteichoic acid synthesis (n=24), linked, N-acetylglucosamine substituted | 24 UDP-N-acetylglucosamine + Isohexadecanoyllipoteichoic acid (n=24), linked, unsubstituted <=> 24 UDP + Isohexadecanoyllipoteichoic acid (n=24), linked, N-acetyl-D-glucosamine | cytosol | 2.7.8.- | SAR11_RS02875 | -
6-methyl-3-oxo-heptanoyl-ACP:NADP+ oxidoreductase | NADPH + H+ + 6-methyl-3-oxo-heptanoyl-ACP <=> NADP + 6-methyl-3-hydroxy-heptanoyl-ACP | cytosol | 1.1.1.0 | fabG and SAR11_RS02700 and SAR11_RS06455 | -
8-methyl-trans-non-2-enoyl-ACP:NAD+ oxidoreductase (A-specific) | NADH + H+ + 8-methyl-trans-non-2-enoyl-ACP => NAD + 8-methyl-nonanoyl-ACP | cytosol | 1.3.1.0 | SAR11_RS01980 | -
rxn04133 | H2O + 5-Hydroxyisourate => CO2 + H+ + Allantoin | cytosol | - | - | -
myristoyl-lipoteichoic acid synthesis (n=24), linked, N-acetylglucosamine substituted | 24 UDP-N-acetylglucosamine + Myristoyllipoteichoic acid (n=24), linked, unsubstituted <=> 24 UDP + Myristoyllipoteichoic acid (n=24), linked, N-acetyl-D-glucosamine | cytosol | 2.7.8.- | SAR11_RS02875 | -
Cystathionine L-homocysteine-lyase (deaminating) | H2O + Cystathionine => NH3 + Pyruvate + Homocysteine | cytosol | 4.4.1.8 | SAR11_RS04165 | -
2-Acetolactate pyruvate-lyase (carboxylating) | TPP + ALCTT <=> Pyruvate + 2-Hydroxyethyl-ThPP | cytosol | 2.2.1.6 | SAR11_RS00020 and ilvN | -
(S)-2-Aceto-2-hydroxybutanoate pyruvate-lyase (carboxylating) | 2-Oxobutyrate + 2-Hydroxyethyl-ThPP <=> TPP + 2-Aceto-2-hydroxybutanoate | cytosol | 2.2.1.6 | SAR11_RS00020 and ilvN | -
trans-Octodec-2-enoyl-ACP:NAD+ oxidoreductase (A-specific) | NADH + H+ + trans-Octodec-2-enoyl-ACP => NAD + Octodecanoyl-ACP | cytosol | 1.3.1.0 | SAR11_RS01980 | -
12-methyl-3-oxo-tridecanoyl-ACP:NADP+ oxidoreductase | NADPH + H+ + 12-methyl-3-oxo-tridecanoyl-ACP <=> NADP + 12-methyl-3-hydroxy-tridecanoyl-ACP | cytosol | 1.1.1.0 | fabG and SAR11_RS02700 and SAR11_RS06455 | -
isotetradecanoyl-lipoteichoic acid synthesis (n=24), linked, N-acetylglucosamine substituted | 24 UDP-N-acetylglucosamine + Isotetradecanoyllipoteichoic acid (n=24), linked, unsubstituted <=> 24 UDP + Isotetradecanoyllipoteichoic acid (n=24), linked, N-acetyl-D-glucosamine | cytosol | 2.7.8.- | SAR11_RS02875 | -
4-hydroxy-benzyl-alcohol dehydrogenase | NAD + 4-Hydroxy-benzylalcohol => NADH + H+ + p-Hydroxybenzaldehyde | cytosol | - | - | -
stearoyl-cardiolipin synthase | 2 Phosphatidylglycerol dioctadecanoyl => Glycerol + Stearoylcardiolipin (B. subtilis) | cytosol | - | - | -
rxn12008 | Isopentenyldiphosphate + all-trans-Heptaprenyl diphosphate => PPi + H+ + Farnesylfarnesylgeraniol | cytosol | 2.5.1.- | - | -
citrate oxaloacetate-lyase (forming acetate from the pro-S carboxymethyl group of citrate) | Acetate + Oxaloacetate => Citrate | cytosol | 4.1.3.6 | - | -
citrate hydroxymutase | Citrate <=> Isocitrate | cytosol | 4.2.1.3 | acnA | -
menaquinone biosynthesis protein-related | 2-Oxoglutarate + H+ + Isochorismate => CO2 + Pyruvate + SHCHC | cytosol | 2.5.1.64, 4.1.1.71, 4.1.3.- | - | -
(S)-2-methylbutanoyl-CoA:oxygen 2,3-oxidoreductase | 2 H2O + 2 Tiglyl-CoA => O2 + 2 2-Methylbutyryl-CoA | cytosol | 1.3.99.2 | - | -
S-Adenosyl-L-methionine hydrolase | H+ + 5-Methylthioadenosine + L-Homoserine => H2O + S-Adenosyl-L-methionine | cytosol | 3.3.1.2 | - | -
peptide-methionine:thioredoxin-disulfide S-oxidoreductase | H2O + trdox + Peptide-L-methionine <=> trdrd + Peptide-L-methionine (R)-S-oxide | cytosol | 1.8.4.12 | msrB | -
hydrogen peroxide reductase (thioredoxin) | H2O2 + trdrd => 2 H2O + trdox | cytosol | 1.11.1.- | SAR11_RS06185 | -

Genes: SAR11_RS02120, SAR11_RS01980, SAR11_RS02875, acnA, fabD, ssb, gyrA, scpB, SAR11_RS00075, SAR11_RS05000, dnaX, dnaE, dnaA, SAR11_RS04865, SAR11_RS00585, topA, dnaG, ligA, priA, dnaN, SAR11_RS02250, pssA, SAR11_RS04725, map, SAR11_RS03620, SAR11_RS02455, pgsA, plsY, plsX, SAR11_RS04565, SAR11_RS02065, SAR11_RS06455, SAR11_RS02700, fabG, SAR11_RS05675, purE, SAR11_RS06370, SAR11_RS02460, SAR11_RS02585, gmk, SAR11_RS03270, rnpA, rpoB, SAR11_RS00530, rnc, trmD, nusA, rpoC, rpoD, SAR11_RS05465, coxB, ctaD, SAR11_RS00665, SAR11_RS04010, adh, SAR11_RS04325, SAR11_RS06725, SAR11_RS01630, rpsU, rpsQ, gatA, gatC, rpsL, ykgO, rpsM, pheT, rplR, leuS, rplB, rpsF, rpmF, cysS, rpsR, gltX, rpmC, rplO, rpsP, rplS, rpsS, rpsK, rplV, rplA, tilS, rplW, rplP, aspS, hisS, rplC, rplT, thrS, serS, gatB, rplN, rpmE, metG, rplQ, rplI, rpmA, rpsG, rplL, pheS, rpmI, tyrS, rplD, argS, rpsN, rpsB, rpsH, rplJ, rplU, trpS, alaS, rpmB, rpsD, rpsI, rpmH, SAR11_RS04800, glyS, ileS, rplX, rpsJ, SAR11_RS03135, rpsO, rpsE, rplM, SAR11_RS05170, rplF, rpsC, rpsT, fmt, rplE, SAR11_RS04155, SAR11_RS00410, SAR11_RS01830, ilvC, msrB, SAR11_RS01615, SAR11_RS00780, lpdA, SAR11_RS00020, ilvN, SAR11_RS03700, SAR11_RS06185, SAR11_RS04165